Transport, Outer Membrane in Ottowia thiooxydans DSM 14619
Subsystem of EMBL GEMs Ottowia thiooxydans DSM 14619, a genome-scale metabolic model of Ottowia thiooxydans DSM 14619. It holds 20 reactions and 10 genes.
The model file names no subsystems; reactions are grouped by the subsystem or pathway that their identifiers have in BiGG, VMH, KEGG or MetaCyc, so a group may be only a fragment of its pathway.

1. 3,4DHBZt2
   3,4-Dihydroxybenzoate [extracellular space] <=> 3,4-Dihydroxybenzoate [periplasm]
   Genes: WP_028602634.1

2. DHCINM transport via diffusion  extracellular to periplasm
   3,4-Dihydroxy-trans-cinnamate [extracellular space] <=> 3,4-Dihydroxy-trans-cinnamate [periplasm]

3. 3-methylbutanoic acid transport via diffusion (extracellular to periplasm)
   3-Methylbutanoic acid [extracellular space] <=> 3-Methylbutanoic acid [periplasm]
   Genes: WP_036595355.1 or WP_051237093.1

4. 4-Hydroxybenzoate transport (extracellular)
   4-Hydroxybenzoate [extracellular space] <=> 4-Hydroxybenzoate [periplasm]
   Genes: WP_036595355.1 or WP_051237093.1

5. Arsenate transporter (extracellular to periplasm)
   Arsenate [extracellular space] <=> Arsenate [periplasm]
   Genes: WP_036595355.1 or WP_051237093.1

6. Benzoate transport via diffusion (extracellular to periplasm)
   Benzoate [extracellular space] <=> Benzoate [periplasm]
   Genes: WP_036595355.1 or WP_051237093.1

7. CHOLS LPAREN ex RPAREN
   Choline sulfate [extracellular space] <=> Choline sulfate [periplasm]
   Genes: WP_028601659.1

8. Conyferyl alcohol transport via diffusion  extracellular to periplasm
   Coniferol [extracellular space] <=> Coniferol [periplasm]

9. Cromate transport via diffusion (extracellular to periplasm)
   Chromate [extracellular space] <=> Chromate [periplasm]
   Genes: WP_036595355.1 or WP_051237093.1

10. Guanine transport via diffusion (extracellular to periplasm)
   Guanine [extracellular space] <=> Guanine [periplasm]
   Genes: WP_036595355.1 or WP_051237093.1

11. 4-hydroxyphenylacetate transport via diffusion (extracellular to periplasm)
   4-Hydroxyphenylacetate [extracellular space] <=> 4-Hydroxyphenylacetate [periplasm]
   Genes: WP_028602239.1 or WP_028604229.1

12. Isobutyrate transport via diffusion (extracellular to periplasm)
   Isobutyrate [extracellular space] <=> Isobutyrate [periplasm]
   Genes: WP_036595355.1 or WP_051237093.1

13. KDO(2)-lipid IV A transport via vector (periplasm to extracellular)
   KDO(2)-lipid IV(A) [periplasm] => KDO(2)-lipid IV(A) [extracellular space]

14. P Xylt1
   P-methyltoluene [extracellular space] <=> P-methyltoluene [periplasm]

15. T4HCINNM transport via diffusion  extracellular to periplasm
   Trans 4 Hydroxycinnamate [extracellular space] <=> Trans 4 Hydroxycinnamate [periplasm]

16. Toluene  outer membrane porin transport
   Toluene [extracellular space] <=> Toluene [periplasm]
   Genes: WP_036595355.1 or WP_051237093.1

17. Novobiocin transport via diffusion (extracellular to periplasm)
   Novobiocin [extracellular space] <=> Novobiocin [periplasm]
   Genes: none (spontaneous)

18. Novobiocin transport via TolC system
   H+ [periplasm] + Novobiocin [periplasm] => H+ [cytosol] + Novobiocin [extracellular space]
   Genes: (WP_028601884.1 and WP_028603906.1 and WP_051235989.1) or (WP_028603906.1 and WP_051235989.1 and WP_084651448.1)

19. Rifampin transport via diffusion (extracellular to periplasm)
   Rifampin [extracellular space] <=> Rifampin [periplasm]
   Genes: none (spontaneous)

20. Rifampin transport via TolC system
   H+ [periplasm] + Rifampin [periplasm] => H+ [cytosol] + Rifampin [extracellular space]
   Genes: (WP_028601884.1 and WP_028603906.1 and WP_051235989.1) or (WP_028603906.1 and WP_051235989.1 and WP_084651448.1)

Genes: WP_028602634.1, WP_036595355.1, WP_051237093.1, WP_028601659.1, WP_028602239.1, WP_028604229.1, WP_028601884.1, WP_028603906.1, WP_051235989.1, WP_084651448.1